Organism: Glycine max
Source: SoyCyc table of 20230103 (computationally predicted pathway/genome database)

Reactions in order:
1. castasterone + 3'-phosphoadenylyl-sulfate => a castasterone-sulfate + adenosine 3',5'-bisphosphate (EC 2.8.2)
   no enzyme is linked to this step in the database
2. brassinolide + 3'-phosphoadenylyl-sulfate => a brassinolide sulfate + adenosine 3',5'-bisphosphate (EC 2.8.2)
   no enzyme is linked to this step in the database
3. brassinolide + UDP-α-D-glucose => brassinolide-23-O-glucoside + UDP + H+ (EC 2.4.1)
   no enzyme is linked to this step in the database
4. castasterone + UDP-α-D-glucose => castasterone-23-O-glucoside + UDP + H+ (EC 2.4.1)
   no enzyme is linked to this step in the database
5. brassinolide + dioxygen + a reduced two electron carrier => 26-hydroxybrassinolide + H2O + an oxidized electron carrier
   enzyme: brassinolide C-26 hydroxylase, encoded by Glyma.17G249400, Glyma.17G118100, Glyma.20G159600, Glyma.10G234700, Glyma.10G088200, Glyma.10G234600, Glyma.09G117400, Glyma.05G010200, Glyma.06G215200
6. castasterone + dioxygen + a reduced two electron carrier => 26-hydroxycastasterone + H2O + an oxidized electron carrier (EC 1.14.14)
   enzyme: castasterone C-26 hydroxylase, encoded by Glyma.17G249400, Glyma.17G118100, Glyma.20G159600, Glyma.10G234700, Glyma.10G088200, Glyma.10G234600, Glyma.09G117400, Glyma.05G010200, Glyma.06G215200

Genes (9): Glyma.17G249400, Glyma.17G118100, Glyma.20G159600, Glyma.10G234700, Glyma.10G088200, Glyma.10G234600, Glyma.09G117400, Glyma.05G010200, Glyma.06G215200

This is the pathway brassinosteroids inactivation

Identifier: PWY-6546
Pathway class: Metabolite Inactivation; Metabolic Clusters; Plant Hormone Degradation
Linked pathways: brassinolide -> brassinosteroid biosynthesis II -> brassinosteroid biosynthesis I; castasterone -> brassinosteroid biosynthesis II -> brassinosteroid biosynthesis I
Evidence in the reference record: experimental
References: PMID 14605216, 16214889

Summary (from the reference record of this pathway):
Brassinosteroids (BR) are growth-promoting plant hormones. Brassinolide is the most active BR, whereas 26-hydroxybrassinolide is an inactive hormone [PMID 14605216]. Two CYP450s have been identified in Arabidopsis to inactivate BR, however via different biochemical mechanisms. CYP734A1 (previously called CYP72B1) was shown, biochemically and genetically, to be a C-26 hydroxylase that inactivates BR by converting brassinolide and castasteron to 26-hydroxybrassinolide and 26-hydroxycastasterone, respectively [PMID 14605216]. CYP72C1 is a homolog of CYP734A1. Although metabolite analysis of CYP72C1 over-expression mutant indicated that brassinolide, castasterone, 6-deoxocastasterone, 3-dehydro-6-deoxoteasterone, 6-deoxotyphasterol and typhasterol are all potential substrates of CYP72C1, no corresponding C-26 hydroxylation products was found [PMID 15773851]. The mode of action for CYP72C1 is unclear. In addition to 26-hydroxylation, BR may be inactivated by 23-O-glucosulation. Over-expression of the Arabidopsis UDP-glucosyltransferase UGT73C5 in Arabidopsis plants led to BR-deficient phenotypes. Feeding the UGT73C5-overexpressing plants with castasterone (CS) and brassinolide (BL) caused a two orders of magnitude increase of 23-O-glucosides of CS and BL. The results suggested a role of glucosylation by UGT73C5 in BR homeostasis [PMID 16214889]. A brassinosteroid sulfotransferase activity was also found in Arabidopsis which indicating another possible route of BR-inactivation [PMID 17039368].
